# RNA biosynthesis > transcriptional regulation > transcription factor (GeBP)

Organism: Utricularia gibba
Source: MapMan bin assignment (PLAZA 5.0)

Genes assigned to this bin (7):
- unitig_0.g1004
- unitig_0.g2465
- unitig_46.g18731
- unitig_578.g16302
- unitig_61.g26146
- unitig_8.g3763
- unitig_8.g4775

Identifier: 15.5.28
Parent bin: RNA biosynthesis > transcriptional regulation
